AGORA2 Campylobacter upsaliensis RM3195: Flavonoid, isoflavonoid, and polyphenol metabolism
Organism: Campylobacter upsaliensis RM3195
15 reactions and 9 genes.

1. Gamma-Coniceine reductase (GCNCNR)
   gamma-Coniceine + Nicotinamide adenine dinucleotide phosphate - reduced <-> Coniine + Nicotinamide adenine dinucleotide phosphate  (cytosol)
   Genes: WP_039882842.1

2. hydroxycinnamoyl-CoA:anthocyanidin 3,5-diglucoside 5-O-glucoside-6-O-hydroxycinnamoyltransferase (HCCOAHCLT)
   Caffeoyl-CoA + Pelargonidin 3,5-di-beta-D-glucoside <-> Coenzyme A + proton + Pelargonidin 3-glucoside 5-caffeoylglucoside  (cytosol)
   Genes: CUP_RS02300

3. hydroxycinnamoyl-CoA:anthocyanidin 3,5-diglucoside 5-O-glucoside-6-O-hydroxycinnamoyltransferase (HCCOAHCMLT)
   Caffeoyl-CoA + Delphinidin 3,5-diglucoside <-> Coenzyme A + Delphinidin 3-glucoside 5-caffoyl-glucoside + proton  (cytosol)
   Genes: CUP_RS02300

4. hydroxycinnamoyl-CoA:anthocyanidin 3,5-diglucoside 5-O-glucoside-6-O-hydroxycinnamoyltransferase (HCCOAHCT)
   4-coumaroyl-CoA(4-) + Pelargonidin 3,5-di-beta-D-glucoside <-> Pelargonidin 3-O-beta-D-glucoside 5-O-(6-coumaroyl-beta-D-glucoside) + Coenzyme A  (cytosol)
   Genes: CUP_RS02300

5. hydroxycinnamoyl-CoA:anthocyanidin 3,5-diglucoside 5-O-glucoside-6-O-hydroxycinnamoyltransferase (HCLCOAHCT)
   4-coumaroyl-CoA(4-) + Delphinidin 3,5-diglucoside <-> Delphinidin 3-O-beta-D-glucoside 5-O-(6-coumaroyl-beta-D-glucoside) + Coenzyme A  (cytosol)
   Genes: CUP_RS02300

6. hydroxycinnamoyl-CoA:anthocyanidin 3,5-diglucoside 5-O-glucoside-6-O-hydroxycinnamoyltransferase (HCMLCOAHCLT)
   Caffeoyl-CoA + Cyanin <-> Cyanidin 3-glucoside 5-caffeoylglucoside + Coenzyme A + proton  (cytosol)
   Genes: CUP_RS02300

7. hydroxycinnamoyl-CoA:anthocyanidin 3,5-diglucoside 5-O-glucoside-6-O-hydroxycinnamoyltransferase (HCMLCOAHCT)
   4-coumaroyl-CoA(4-) + Cyanin <-> Cyanidin 3-O-beta-D-glucoside 5-O-(6-coumaroyl-beta-D-glucoside) + Coenzyme A  (cytosol)
   Genes: CUP_RS02300

8. Malonyl-CoA:anthranilate N-malonyltransferase (MCOAMT)
   anthranilate + Malonyl-CoA <-> Coenzyme A + N-Malonylanthranilate  (cytosol)
   Genes: CUP_RS06745

9. S-adenosyl-L-methionine:16-methoxy-2,3-dihydro-3-hydroxytabersonine N-methyltransferase (MDHHTMT)
   16-Methoxy-2,3-dihydro-3-hydroxytabersonine + S-Adenosyl-L-methionine <-> S-Adenosyl-L-homocysteine + Deacetoxyvindoline + proton  (cytosol)
   Genes: CUP_RS03460 or WP_004275369.1

10. S-Adenosyl-L-methionine:5,7,4-trihydroxyflavone 4-O-methyltransferase (SMTHFMT)
   S-Adenosyl-L-methionine + Apigenin <-> Acacetin + S-Adenosyl-L-homocysteine + proton  (cytosol)
   Genes: CUP_RS05565

11. (R)-mandelate:NAD+ 2-oxidoreductase (MNDLTOR)
   Nicotinamide adenine dinucleotide + (R)-Mandelate <-> Benzoylformate + proton + Nicotinamide adenine dinucleotide - reduced  (cytosol)
   Genes: WP_004274913.1 or CUP_RS01180

12. (R)-(+)-Citronellal:NAD+ Oxidoreductase (RCTRNLOR)
   Water + Nicotinamide adenine dinucleotide + (R)-(+)-Citronellal <-> Citronellate + 2 proton + Nicotinamide adenine dinucleotide - reduced  (cytosol)
   Genes: CUP_RS01180 or WP_004274913.1

13. (S)-(-)-Citronellal:NAD+ Oxidoreductase (SCTRNLOR)
   Water + Nicotinamide adenine dinucleotide + (S)-3,7-Dimethyloct-6-enal <-> Citronellate + 2 proton + Nicotinamide adenine dinucleotide - reduced  (cytosol)
   Genes: CUP_RS01180 or WP_004274913.1

14. violaxanthin-neoxanthin isomerase (epoxide-opening) (VXNTHNNI)
   Violaxanthin <-> Neoxanthin  (cytosol)
   Genes: WP_004274775.1

15. violaxanthin-neoxanthin isomerase (epoxide-opening) (VXTHNNXI)
   9-cis-Neoxanthin <-> 9-cis-Violaxanthin  (cytosol)
   Genes: WP_004274775.1